Coenzyme metabolism > NAD/NADP biosynthesis > NAD synthase
Lonicera japonica, MapMan bin assignment (PLAZA 5.0)

Identifier: 7.9.4
Parent bin: Coenzyme metabolism > NAD/NADP biosynthesis

Genes assigned to this bin (1):
- Lj2C160T5
